One subsystem of EMBL GEMs Kosmotoga arenicorallina S304, a genome-scale metabolic model of Kosmotoga arenicorallina S304: 4 reactions and 2 genes.
The model file names no subsystems; reactions are grouped by the subsystem or pathway that their identifiers have in BiGG, VMH, KEGG or MetaCyc, so a group may be only a fragment of its pathway.

reaction | equation | compartment | EC | gene rule | PMID
Catechol 1,2-dioxygenase; | O2 + Catechol => 2 H+ + Cis,cis-Muconate | cytosol | 1.13.11.1 | - | -
Muconate cycloisomerase | H+ + Cis,cis-Muconate <=> Mucolactone | cytosol | 5.5.1.1 | WP_068349168.1 | -
Mucolactone isomerase | Mucolactone <=> 5-Oxo-4,5-dihydrofuran-2-acetate | cytosol | 5.3.3.4 | - | -
3-oxoadipate enol-lactone hydrolase | H2O + 5-Oxo-4,5-dihydrofuran-2-acetate => H+ + 3-Oxoadipate | cytosol | 3.1.1.24 | WP_068345429.1 | -

Subsystem: Aromatic Compounds Degradation, B Ketoadipate pathway